Organism: Paenirhodobacter hankyongi. Proteins placed by automatic annotation (unreviewed entries).

Sub-pathway: 2-hydroxy-3-oxobutyl phosphate from D-ribulose 5-phosphate
Step 1 of 1: 3,4-dihydroxy-2-butanone-4-phosphate synthase (EC 4.1.99.12). Genes: ribB (DYS74_15360, A0A421BL68), ribB (DYS74_08005, A0A421BQM4)
  D-ribulose 5-phosphate = (2S)-2-hydroxy-3-oxobutyl phosphate + formate + H(+) [RHEA:18457]

Sub-pathway: 5-amino-6-(D-ribitylamino)uracil from GTP
Step 1 of 4: GTP cyclohydrolase II (EC 3.5.4.25). Genes: ribA (DYS74_02385, A0A421BVE1)
  GTP + 4 H2O = 2,5-diamino-6-hydroxy-4-(5-phosphoribosylamino)-pyrimidine + formate + 2 phosphate + 3 H(+) [RHEA:23704]
Step 2 of 4: diaminohydroxyphosphoribosylaminopyrimidine deaminase (EC 3.5.4.26); 5-amino-6-(5-phosphoribosylamino)uracil reductase (EC 1.1.1.193). Genes: ribD (DYS74_07980, A0A421BR42)
  2,5-diamino-6-hydroxy-4-(5-phosphoribosylamino)-pyrimidine + H2O + H(+) = 5-amino-6-(5-phospho-D-ribosylamino)uracil + NH4(+) [RHEA:21868]
  5-amino-6-(5-phospho-D-ribitylamino)uracil + NADP(+) = 5-amino-6-(5-phospho-D-ribosylamino)uracil + NADPH + H(+) [RHEA:17845]

Sub-pathway: riboflavin from 2-hydroxy-3-oxobutyl phosphate and 5-amino-6-(D-ribitylamino)uracil
Step 1 of 2: 6,7-dimethyl-8-ribityllumazine synthase (EC 2.5.1.78). Genes: ribH (DYS74_08010, A0A421BQM8)
  (2S)-2-hydroxy-3-oxobutyl phosphate + 5-amino-6-(D-ribitylamino)uracil = 6,7-dimethyl-8-(1-D-ribityl)lumazine + phosphate + 2 H2O + H(+) [RHEA:26152]

Pathway: riboflavin biosynthesis (cofactor biosynthesis) in Paenirhodobacter hankyongi.
